A KEGG organism pathway
Organism: Pseudomonas tritici (Prokaryotes > Bacteria > other Gammaproteobacteria > Pseudomonas)
Projected from a reference pathway through KEGG orthologs, so not all of it need apply to this organism.

Reaction sequence 1:
1) Phosphatidate => CDP-diacylglycerol. CTP + Phosphatidate <=> Diphosphate + CDP-diacylglycerol (R01799, EC 2.7.7.41). Catalysed by phosphatidate cytidylyltransferase: HU722_0000745, HU722_0007435.
2) CDP-diacylglycerol => Phosphatidylserine. CDP-diacylglycerol + L-Serine <=> CMP + Phosphatidylserine (R01800, EC 2.7.8.8). Catalysed by CDP-diacylglycerol---serine O-phosphatidyltransferase: pssA (HU722_0014080); CDP-diacylglycerol---serine O-phosphatidyltransferase: pssA (HU722_0024875).
3) Phosphatidylserine => Phosphatidylethanolamine. Phosphatidylserine <=> Phosphatidylethanolamine + CO2 (R02055, EC 4.1.1.65). Catalysed by phosphatidylserine decarboxylase: psd (HU722_0003440).

Further reactions:
1,2-Diacyl-sn-glycerol => Phosphatidate. ATP + 1,2-Diacyl-sn-glycerol <=> ADP + Phosphatidate (R02240, EC 2.7.1.107). Catalysed by diacylglycerol kinase (ATP): HU722_0007060.
sn-Glycero-3-phosphocholine => sn-Glycerol 3-phosphate + Choline. sn-Glycero-3-phosphocholine + H2O <=> Choline + sn-Glycerol 3-phosphate (R01030, EC 3.1.4.46). Catalysed by glycerophosphoryl diester phosphodiesterase: HU722_0022880, HU722_0008840.
sn-Glycerol 3-phosphate <=> Glycerone phosphate. sn-Glycerol 3-phosphate + NAD+ <=> Glycerone phosphate + NADH + H+ (R00842, EC 1.1.1.94). Catalysed by glycerol-3-phosphate dehydrogenase (NAD(P)+): HU722_0010055.
1-Acyl-sn-glycerol 3-phosphate => Phosphatidate. Phosphatidate + CoA <=> 1-Acyl-sn-glycerol 3-phosphate + Acyl-CoA (R02241, EC 2.3.1.51). Catalysed by 1-acyl-sn-glycerol-3-phosphate acyltransferase: HU722_0022215, HU722_0001050.
sn-Glycerol 3-phosphate <=> Glycerone phosphate. sn-Glycerol 3-phosphate + NADP+ <=> Glycerone phosphate + NADPH + H+ (R00844, EC 1.1.1.94). Catalysed by glycerol-3-phosphate dehydrogenase (NAD(P)+): HU722_0010055.
sn-Glycerol 3-phosphate <=> Glycerone phosphate. sn-Glycerol 3-phosphate + FAD <=> Glycerone phosphate + FADH2 (R00848, EC 1.1.5.3). Catalysed by glycerol-3-phosphate dehydrogenase: glpD (HU722_0006865).
sn-Glycerol 3-phosphate => 1-Acyl-sn-glycerol 3-phosphate. sn-Glycerol 3-phosphate + Acyl-CoA <=> 1-Acyl-sn-glycerol 3-phosphate + CoA (R00851, EC 2.3.1.15). Catalysed by glycerol-3-phosphate O-acyltransferase: plsB (HU722_0007335).
sn-Glycerol 3-phosphate => 1-Acyl-sn-glycerol 3-phosphate. Acyl phosphate + sn-Glycerol 3-phosphate <=> 1-Acyl-sn-glycerol 3-phosphate + Orthophosphate (R12241, EC 2.3.1.275). Catalysed by acyl phosphate:glycerol-3-phosphate acyltransferase: plsY (HU722_0026955).
Ethanolamine <=> Acetaldehyde. Ethanolamine <=> Acetaldehyde + Ammonia (R00749, EC 4.3.1.7). Catalysed by ethanolamine ammonia-lyase large subunit: HU722_0026130; ethanolamine ammonia-lyase small subunit: eutC (HU722_0026135).
sn-Glycero-3-phosphoethanolamine => Ethanolamine + sn-Glycerol 3-phosphate. sn-Glycero-3-phosphoethanolamine + H2O <=> Ethanolamine + sn-Glycerol 3-phosphate (R01470, EC 3.1.4.46). Catalysed by glycerophosphoryl diester phosphodiesterase: HU722_0022880, HU722_0008840.
CDP-diacylglycerol => Phosphatidylglycerophosphate. CDP-diacylglycerol + sn-Glycerol 3-phosphate <=> CMP + Phosphatidylglycerophosphate (R01801, EC 2.7.8.5). Catalysed by CDP-diacylglycerol---glycerol-3-phosphate 3-phosphatidyltransferase: pgsA (HU722_0011355), HU722_0000720.
Phosphatidylglycerol => Cardiolipin. 2 Phosphatidylglycerol <=> Cardiolipin + Glycerol (R07390, EC 2.7.8.-). Catalysed by cardiolipin synthase A/B: clsB (HU722_0026410), cls (HU722_0000670).
Phosphatidylglycerol => Cardiolipin. Phosphatidylglycerol + Phosphatidylethanolamine <=> Cardiolipin + Ethanolamine (R11062, EC 2.7.8.-). Catalysed by cardiolipin synthase C: HU722_0000070.
CDP-diacylglycerol => Phosphatidylcholine. CDP-diacylglycerol + Choline <=> CMP + Phosphatidylcholine (R05794, EC 2.7.8.24). Catalysed by phosphatidylcholine synthase: HU722_0013750.

This pathway is Glycerophospholipid metabolism - Pseudomonas tritici.
KEGG pathway ptrt00564
Class: Metabolism > Lipid metabolism

Modules complete in this genome:
Phosphatidylethanolamine (PE) biosynthesis, PA => PS => PE (M00093)
